A KEGG organism pathway
Organism: Neophocaena asiaeorientalis asiaeorientalis (Yangtze finless porpoise) (Eukaryotes > Animals > Mammals > Artiodactyla)
Derived from the reference map by orthology, which does not show that the pathway is active here.

[Interactions and regulation (reference wiring, genes placed by orthology)]
* BMP2/BMP4/BMP6 activates BMPR1A/BMPR1B/ACVR1.
* BMPR1A/BMPR1B/ACVR1 activates SMAD1/SMAD5/SMAD9 by phosphorylation.
* BMPR1A/BMPR1B/ACVR1 binds BMPR2/ACVR2A and the complex of HJV + NEO1.
* INHBB activates BMPR1A/BMPR1B/ACVR1.
* The complex of SMAD4 + SMAD1/SMAD5/SMAD9 induces expression of HAMP.
* The complex of Fe3+ + 112400470 [TF]/112400480 [TF] activates TFRC.
* TFRC activates the complex of TFR2 + HFE.
* The complex of TFR2 + HFE binds HJV.
* Fe3+ binds 112400470 [TF]/112400480 [TF].
* NEO1 binds HJV.
* RGMA/RGMB binds BMPR1A/BMPR1B/ACVR1.
* SMAD1/SMAD5/SMAD9 activates SMAD4.
* HFE binds TFR2.
* GREM1 inhibits BMP2 group (BMP2, BMP4, BMP5, BMP6, BMP7, BMP8A, GDF5, GDF6, GDF7, AMH).
* BMP2 group activates BMPR2/AMHR2.
* NBL1 inhibits BMP2 group.
* CHRD inhibits BMP2 group.
* BMP2/BMP4 activates BMPR1A/BMPR1B/ACVR1.
* NOG inhibits BMP2 group.
* BAMBI inhibits BMPR1A/BMPR1B/ACVR1.
* The complex of SMAD4 + SMAD1/SMAD5/SMAD9 induces expression of ID1/ID2/ID3.
* MAPK3/MAPK1 inhibits SMAD1/SMAD5/SMAD9 and SMAD2/SMAD3.
* SMAD2/SMAD3 activates SMAD4.
* TMEM53 inhibits SMAD1/SMAD5/SMAD9.
* LEMD3 inhibits SMAD1/SMAD5/SMAD9 and SMAD2/SMAD3.
* THBS1 inhibits LTBP1.
* LTBP1 inhibits TGFB1/TGFB2/TGFB3.
* TGFB1/TGFB2/TGFB3 activates TGFBR2.
* TGFBR2 activates RHOA and PPP2R1B group (PPP2R1B, PPP2R1A, PPP2CA, PPP2CB).
* PPP2R1B group activates RPS6KB2/RPS6KB1 by dephosphorylation.
* RHOA activates ROCK1.
* DCN inhibits TGFB1/TGFB2/TGFB3.
* IFNG indirectly activates SMAD6.
* SMAD6 inhibits SMAD2/SMAD3 and SMAD1/SMAD5/SMAD9.
* SMAD6 binds SMURF1/SMURF2.
* SMURF1/SMURF2 inhibits the complex of TGFBR2 + TGFBR1.
* TNF indirectly activates SMAD6.
* BAMBI inhibits TGFBR1.
* TGFBR1 activates SMAD2/SMAD3 by phosphorylation.
* ZFYVE9/ZFYVE16 dissociates from SMAD2/SMAD3.
* The complex of SMAD4 + SMAD2/SMAD3 activates the complex of TFDP1 + E2F5/E2F4 + RBL1.
* The complex of TFDP1 + E2F5/E2F4 + RBL1 represses expression of MYC.
* MYC inhibits CDKN2B.
* The complex of 112406589 [SKP1] + CUL1 + RBX1 inhibits SMAD2/SMAD3.
* SKI binds the complex of NCOR1 + SKIL + HDAC1/HDAC2 + SIN3A.
* The complex of SKI + NCOR1 + SKIL + HDAC1/HDAC2 + SIN3A inhibits SMAD4.
* FMOD inhibits TGFB1/TGFB2/TGFB3.
* EMP3 binds TGFBR2.
* LRRC32/NRROS activates TGFB1/TGFB2/TGFB3 by binding.
* TGIF1/TGIF2 inhibits SMAD2/SMAD3.
* The complex of SP1 + EP300/CREBBP induces expression of CDKN2B.
* FST inhibits INHBA group (INHBA, INHBB, INHBC, INHBE).
* INHBA group activates ACVR2A/ACVR2B.
* INHBA group inhibits TGFB1/TGFB2/TGFB3 and NODAL.
* NODAL activates ACVR2A/ACVR2B.
* 112404952 [LEFTY] inhibits TGFB1/TGFB2/TGFB3 and NODAL.
* IGSF1 inhibits ACVR1/ACVR1B.
* ACVR1/ACVR1B activates SMAD2/SMAD3 by phosphorylation.
* BAMBI inhibits ACVR1/ACVR1B.
* ACVR1B/ACVR1C activates SMAD2/SMAD3 by phosphorylation.
* The complex of SMAD4 + SMAD2/SMAD3 induces expression of PITX2.

[Genes]
* 112406589: S-phase kinase-associated protein 1 [K03094]
* TNF (112395421): tumor necrosis factor [K03156]
* CUL1 (112398350): cullin 1 [K03347]
* PPP2R1B (112405714): serine/threonine-protein phosphatase 2A 65 kDa regulatory subunit A beta isoform isoform X1 [K03456]
* PPP2R1A (112415426): serine/threonine-protein phosphatase 2A 65 kDa regulatory subunit A alpha isoform [K03456]
* RBX1 (112394651): E3 ubiquitin-protein ligase RBX1 [K03868; EC 2.3.2.32]
* MAPK3 (112399342): mitogen-activated protein kinase 3 [K04371; EC 2.7.11.24]
* MAPK1 (112412232): mitogen-activated protein kinase 1 [K04371; EC 2.7.11.24]
* MYC (112397143): myc proto-oncogene protein isoform X1 [K04377]
* PPP2CA (112399680): serine/threonine-protein phosphatase 2A catalytic subunit alpha isoform [K04382; EC 3.1.3.16]
* PPP2CB (112413111): serine/threonine-protein phosphatase 2A catalytic subunit beta isoform [K04382; EC 3.1.3.16]
* TGFBR2 (112398737): TGF-beta receptor type-2 [K04388; EC 2.7.11.30]
* EP300 (112394621): histone acetyltransferase p300 [K04498; EC 2.3.1.48]
* CREBBP (112409521): CREB-binding protein [K04498; EC 2.3.1.48]
* SMAD2 (112407460): mothers against decapentaplegic homolog 2 [K04500]
* SMAD4 (112407459): mothers against decapentaplegic homolog 4 isoform X1 [K04501]
* RHOA (112395211): transforming protein RhoA [K04513]
* ROCK1 (112408295): rho-associated protein kinase 1 isoform X1 [K04514; EC 2.7.11.39]
* NCOR1 (112405125): nuclear receptor co-repressor 1 [K04650]
* CHRD (112415158): chordin [K04657]
* NOG (112408089): noggin [K04658]
* DCN (112405846): decorin [K04660]
* FST (112396555): follistatin [K04661]
* BMP4 (112392905): bone morphogenetic protein 4 [K04662]
* BMP5 (112406045): bone morphogenetic protein 5 [K04663]
* GDF5 (112398567): growth differentiation factor 5 [K04664]
* AMH (112396296): anti-mullerian hormone [K04665]
* NODAL (112413575): nodal [K04666]
* INHBA (112391569): inhibin beta A chain [K04667]
* 112404952: left-right determination factor [K04668]
* ACVR2A (112399108): activin receptor type-2A isoform X1 [K04670; EC 2.7.11.30]
* BMPR2 (112395233): bone morphogenetic protein receptor type-2 [K04671; EC 2.7.11.30]
* AMHR2 (112394229): LOW QUALITY PROTEIN: anti-Muellerian hormone type-2 receptor [K04672; EC 2.7.11.30]
* BMPR1A (112390474): bone morphogenetic protein receptor type-1A [K04673; EC 2.7.11.30]
* TGFBR1 (112392633): TGF-beta receptor type-1 isoform X1 [K04674; EC 2.7.11.30]
* ACVR1 (112393621): activin receptor type-1 [K04675; EC 2.7.11.30]
* SMAD1 (112393821): mothers against decapentaplegic homolog 1 [K04676]
* SMAD6 (112393096): mothers against decapentaplegic homolog 6 [K04677]
* SMURF1 (112399870): E3 ubiquitin ligase SMURF1/2 [K04678; EC 2.3.2.26]
* SMURF2 (112410206): E3 ubiquitin ligase SMURF1/2 [K04678; EC 2.3.2.26]
* ZFYVE9 (112395827): MAD, mothers against decapentaplegic interacting protein [K04679]
* ZFYVE16 (112406731): MAD, mothers against decapentaplegic interacting protein [K04679]
* ID1 (112398519): DNA-binding protein inhibitor ID-1 [K04680]
* RBL1 (112398524): retinoblastoma-like protein 1 isoform X1 [K04681]
* E2F5 (112390692): transcription factor E2F5 [K04682]
* E2F4 (112392094): transcription factor E2F4 isoform X1 [K04682]
* TFDP1 (112404618): transcription factor Dp-1 [K04683]
* SP1 (112394040): transcription factor Sp1 [K04684]
* CDKN2B (112415058): cyclin-dependent kinase 4 inhibitor B [K04685]
* PITX2 (112397681): pituitary homeobox 2 [K04686]
* IFNG (112394138): interferon gamma [K04687]
* RPS6KB2 (112402503): ribosomal protein S6 kinase beta-2 [K04688; EC 2.7.11.1]
* RPS6KB1 (112408022): ribosomal protein S6 kinase beta-1 isoform X1 [K04688; EC 2.7.11.1]
* HDAC1 (112398027): histone deacetylase 1/2 [K06067; EC 3.5.1.98]
* HDAC2 (112407415): histone deacetylase 1/2 [K06067; EC 3.5.1.98]
* TFRC (112406077): transferrin receptor protein 1 isoform X1 [K06503]
* NEO1 (112410915): neogenin [K06766]
* FBN1 (112396512): fibrillin 1 [K06825]
* RGMB (112414481): RGM domain family member B [K06847]
* FMOD (112403476): fibromodulin [K08121]
* BAMBI (112402891): BMP and activin membrane-bound inhibitor [K10162]
* SIN3A (112410925): paired amphipathic helix protein Sin3a [K11644]
* TGFB1 (112415266): transforming growth factor beta-1 isoform X1 [K13375]
* TGFB2 (112395811): transforming growth factor beta-2 isoform X1 [K13376]
* TGFB3 (112394874): transforming growth factor beta-3 [K13377]
* ACVR1B (112394047): activin receptor type-1B isoform X1 [K13567; EC 2.7.11.30]
* ACVR1C (112393588): activin receptor type-1C [K13568; EC 2.7.11.30]
* BMPR1B (112393751): bone morphogenetic protein receptor type-1B isoform X1 [K13578; EC 2.7.11.30]
* ACVR2B (112407198): activin receptor type-2B [K13596; EC 2.7.11.30]
* 112400470: serotransferrin-like [K14736]
* 112400480: inhibitor of carbonic anhydrase [K14736]
* BMP6 (112395457): bone morphogenetic protein 6 [K16620]
* BMP7 (112403028): bone morphogenetic protein 7 [K16621]
* BMP8A (112395504): bone morphogenetic protein 8 [K16622]
* SMAD5 (112404366): mothers against decapentaplegic homolog 5 [K16790]
* SMAD9 (112406704): mothers against decapentaplegic homolog 9 [K16791]
* THBS1 (112391175): thrombospondin-1 [K16857]
* ID2 (112394808): DNA-binding protein inhibitor ID-2 [K17693]
* ID3 (112414331): DNA-binding protein inhibitor ID-3 [K17694]
* SKIL (112392352): Ski-like protein [K18499]
* TGIF1 (112409054): homeobox protein TGIF1 isoform X1 [K19383]
* LEMD3 (112394103): inner nuclear membrane protein Man1 [K19410]
* TGIF2 (112398605): homeobox protein TGIF2 [K19553]
* NBL1 (112402661): neuroblastoma suppressor of tumorigenicity 1 [K19558]
* LTBP1 (112391064): latent-transforming growth factor beta-binding protein 1 isoform X1 [K19559]
* GDF6 (112407336): growth differentiation factor 6 [K20012]
* GDF7 (112401525): growth differentiation factor 7 [K20013]
* BMP2 (112412519): bone morphogenetic protein 2 [K21283]
* INHBB (112409205): inhibin beta B chain [K22687]
* INHBC (112394417): inhibin beta C chain [K22688]
* INHBE (112393962): inhibin beta E chain [K22689]
* RGMA (112414969): repulsive guidance molecule A [K23096]
* HJV (112391361): hemojuvelin [K23100]
* HAMP (112392311): hepcidin [K23106]
* GREM1 (112391220): gremlin [K23318]
* THSD4 (112410971): thrombospondin type-1 domain-containing protein 4 [K23377]
* SMAD3 (112393136): mothers against decapentaplegic homolog 3 isoform X1 [K23605]
* TFR2 (112399974): transferrin receptor protein 2 [K23910]
* IGSF1 (112396071): immunoglobulin superfamily member 1 [K26168]
* EMP3 (112415446): epithelial membrane protein 3 [K26257]
* LRRC32 (112408007): transforming growth factor beta activator LRRC32 [K26316]
* NRROS (112404255): transforming growth factor beta activator LRRC33 [K26317]
* SKI (112409879): Ski oncogene [K26503]
* HFE (112404145): hereditary hemochromatosis protein [K26535]
* TMEM53 (112409997): transmembrane protein 53 [K28359]

Name of this pathway: TGF-beta signaling pathway - Neophocaena asiaeorientalis asiaeorientalis (Yangtze finless porpoise)
KEGG pathway nasi04350
Class: Environmental Information Processing > Signal transduction

The transforming growth factor-beta (TGF-beta) family members, which include TGF-betas, activins and bone morphogenetic proteins (BMPs), are structurally related secreted cytokines found in species ranging from worms and insects to mammals. A wide spectrum of cellular functions such as proliferation, apoptosis, differentiation and migration are regulated by TGF-beta family members. TGF-beta family member binds to the Type II receptor and recruits Type I, whereby Type II receptor phosphorylates and activates Type I. The Type I receptor, in turn, phosphorylates receptor-activated Smads ( R-Smads: Smad1, Smad2, Smad3, Smad5, and Smad8). Once phosphorylated, R-Smads associate with the co-mediator Smad, Smad4, and the heteromeric complex then translocates into the nucleus. In the nucleus, Smad complexes activate specific genes through cooperative interactions with other DNA-binding and coactivator (or co-repressor) proteins.
